Clusters of the STRING functional association network
Organism: Cajanus cajan

Mixed, incl. RNA-directed DNA polymerase, and Methylated histone binding: KK1_042464, KK1_041484, KK1_039271, KK1_035198, KK1_009267
Uncharacterized: KK1_046763, KK1_046194, KK1_040846, KK1_004300, KK1_015324, KK1_016672, KK1_005069
Reverse transcriptase/Diguanylate cyclase domain, and Reverse transcriptase, RNase H-like domain: KK1_046824, KK1_044368, KK1_040286, KK1_039990, KK1_039266, KK1_039047, KK1_037940, KK1_031995, KK1_031340, KK1_029643, KK1_029690, KK1_028330, KK1_027566, KK1_027499, KK1_027313, KK1_026482, KK1_025799, KK1_025250, KK1_025258, KK1_000157, KK1_001410, KK1_003097, KK1_014301, KK1_014717, KK1_015343, KK1_015583, KK1_022840, KK1_023703, KK1_015818, KK1_016243, KK1_016677, KK1_017865, KK1_018263, KK1_011347, KK1_011592, KK1_011968, KK1_012304, KK1_012627, KK1_012829, KK1_010738, KK1_010704, KK1_010741, KK1_006320, KK1_006431, KK1_006718, KK1_006912, KK1_007116, KK1_007642, KK1_020150, KK1_021008, KK1_045254, KK1_048598
Reverse transcriptase/Diguanylate cyclase domain, and Reverse transcriptase, RNase H-like domain: KK1_039990, KK1_039266, KK1_039047, KK1_037940, KK1_031340, KK1_029643, KK1_028330, KK1_027566, KK1_027499, KK1_027313, KK1_026482, KK1_025799, KK1_025258, KK1_000157, KK1_001410, KK1_003097, KK1_014301, KK1_014717, KK1_015343, KK1_015583, KK1_022840, KK1_023703, KK1_015818, KK1_016243, KK1_016677, KK1_018263, KK1_011347, KK1_011592, KK1_011968, KK1_012304, KK1_012627, KK1_012829, KK1_010738, KK1_010704, KK1_010741, KK1_006431, KK1_006718, KK1_006912, KK1_007116, KK1_007642, KK1_020150, KK1_048598
Reverse transcriptase/Diguanylate cyclase domain: KK1_039990, KK1_037940, KK1_029643, KK1_028330, KK1_027566, KK1_027499, KK1_027313, KK1_026482, KK1_025799, KK1_025258, KK1_000157, KK1_001410, KK1_003097, KK1_014301, KK1_014717, KK1_015343, KK1_022840, KK1_023703, KK1_015818, KK1_016243, KK1_018263, KK1_011347, KK1_011592, KK1_011968, KK1_012304, KK1_012627, KK1_012829, KK1_010738, KK1_010704, KK1_010741, KK1_006431, KK1_006718, KK1_006912, KK1_007642, KK1_020150, KK1_048598
Reverse transcriptase/Diguanylate cyclase domain: KK1_037940, KK1_029643, KK1_028330, KK1_027499, KK1_027313, KK1_026482, KK1_025799, KK1_000157, KK1_014301, KK1_014717, KK1_015343, KK1_023703, KK1_018263, KK1_011592, KK1_011968, KK1_012304, KK1_010704, KK1_010741, KK1_006912, KK1_020150, KK1_048598
Uncharacterized: KK1_037940, KK1_027499, KK1_027313, KK1_014301, KK1_014717, KK1_015343, KK1_023703, KK1_018263, KK1_011968, KK1_012304, KK1_010704, KK1_006912, KK1_020150
Uncharacterized: KK1_037940, KK1_027499, KK1_018263, KK1_011968, KK1_006912
Uncharacterized: KK1_027313, KK1_014301, KK1_023703, KK1_012304, KK1_010704, KK1_020150
Uncharacterized: KK1_029643, KK1_026482, KK1_025799, KK1_010741, KK1_048598
Uncharacterized: KK1_039990, KK1_027566, KK1_025258, KK1_001410, KK1_003097, KK1_022840, KK1_015818, KK1_016243, KK1_011347, KK1_012627, KK1_012829, KK1_010738, KK1_006431, KK1_006718, KK1_007642
Uncharacterized: KK1_039990, KK1_025258, KK1_022840, KK1_011347, KK1_012627, KK1_012829, KK1_006718
Uncharacterized: KK1_001410, KK1_015818, KK1_016243, KK1_010738, KK1_007642
Uncharacterized: KK1_039047, KK1_031340, KK1_015583, KK1_016677, KK1_007116
Uncharacterized: KK1_046824, KK1_044368, KK1_040286, KK1_031995, KK1_029690, KK1_025250, KK1_017865, KK1_006320, KK1_021008, KK1_045254
Uncharacterized: KK1_046824, KK1_044368, KK1_029690, KK1_006320, KK1_021008
Tim10-like: KK1_039140, KK1_037918, KK1_028545, KK1_013914, KK1_009810
Uncharacterized: KK1_040286, KK1_031995, KK1_025250, KK1_017865, KK1_045254
Mostly uncharacterized, incl. Domain of unknown function DUF6738: KK1_043040, KK1_042389, KK1_041990, KK1_037643, KK1_036538, KK1_032521, KK1_031562, KK1_001298, KK1_002192, KK1_019076, KK1_019278, KK1_010156, KK1_006784, KK1_048373, KK1_047363
Uncharacterized: KK1_042389, KK1_032521, KK1_001298, KK1_019076, KK1_019278, KK1_047363
Mixed, incl. Domain of unknown function DUF6738: KK1_043040, KK1_041990, KK1_037643, KK1_002192, KK1_010156
Mixed, incl. LDOC1-related, and Ubiquitin conjugating enzyme binding: KK1_049220, KK1_048709, KK1_048333, KK1_047687, KK1_046399, KK1_045575, KK1_041545, KK1_040556, KK1_040555, KK1_039072, KK1_038491, KK1_038134, KK1_036834, KK1_036639, KK1_035965, KK1_035176, KK1_033809, KK1_033439, KK1_032552, KK1_032213, KK1_031227, KK1_028833, KK1_026897, KK1_025534, KK1_024588, KK1_000495, KK1_001636, KK1_001637, KK1_001793, KK1_002150, KK1_003094, KK1_004271, KK1_015581, KK1_023057, KK1_023284, KK1_015908, KK1_016435, KK1_017931, KK1_011502, KK1_012234, KK1_022547, KK1_009058, KK1_009283, KK1_010713, KK1_005327, KK1_005555, KK1_006384, KK1_008101, KK1_020642, KK1_020630, KK1_047668, KK1_048251, KK1_049146, KK1_049944, KK1_049682, KK1_049385
Mixed, incl. LDOC1-related, and RNA-directed DNA polymerase: KK1_048333, KK1_047687, KK1_045575, KK1_041545, KK1_040556, KK1_040555, KK1_038491, KK1_038134, KK1_036834, KK1_035176, KK1_033809, KK1_032213, KK1_031227, KK1_028833, KK1_026897, KK1_025534, KK1_024588, KK1_001636, KK1_001637, KK1_002150, KK1_003094, KK1_004271, KK1_015581, KK1_015908, KK1_017931, KK1_011502, KK1_022547, KK1_009058, KK1_009283, KK1_010713, KK1_005327, KK1_005555, KK1_008101, KK1_049944
Mostly uncharacterized, incl. RNA-directed DNA polymerase, and Developmental Biology: KK1_048333, KK1_047687, KK1_045575, KK1_041545, KK1_040555, KK1_038491, KK1_035176, KK1_031227, KK1_028833, KK1_026897, KK1_025534, KK1_024588, KK1_001636, KK1_002150, KK1_004271, KK1_011502, KK1_022547, KK1_009283, KK1_008101, KK1_049944
Mostly uncharacterized, incl. RNA-directed DNA polymerase: KK1_047687, KK1_041545, KK1_038491, KK1_035176, KK1_031227, KK1_026897, KK1_025534, KK1_024588, KK1_001636, KK1_004271, KK1_011502, KK1_022547, KK1_009283, KK1_008101
Mostly uncharacterized, incl. RNA-directed DNA polymerase: KK1_047687, KK1_035176, KK1_031227, KK1_025534, KK1_004271, KK1_009283
Uncharacterized: KK1_038491, KK1_026897, KK1_011502, KK1_022547, KK1_008101
Mixed, incl. LDOC1-related: KK1_036834, KK1_032213, KK1_001637, KK1_003094, KK1_017931, KK1_010713, KK1_005555
Mixed, incl. LDOC1-related, and RNA-directed DNA polymerase: KK1_049220, KK1_048709, KK1_046399, KK1_039072, KK1_036639, KK1_035965, KK1_033439, KK1_032552, KK1_000495, KK1_023284, KK1_016435, KK1_012234, KK1_006384, KK1_020642, KK1_020630, KK1_047668, KK1_049146, KK1_049682
Mixed, incl. LDOC1-related, and RNA-directed DNA polymerase: KK1_049220, KK1_048709, KK1_039072, KK1_036639, KK1_035965, KK1_033439, KK1_032552, KK1_012234, KK1_020642, KK1_020630, KK1_047668, KK1_049146, KK1_049682
Mixed, incl. RNA-directed DNA polymerase: KK1_049220, KK1_033439, KK1_032552, KK1_012234, KK1_049682
Uncharacterized: KK1_039072, KK1_035965, KK1_020642, KK1_020630, KK1_047668
LDOC1-related: KK1_047383, KK1_046518, KK1_045917, KK1_043031, KK1_042047, KK1_001419
Eukaryotic porin, and SAM complex: KK1_043946, KK1_034929, KK1_032869, KK1_029651, KK1_029316, KK1_028397, KK1_025692, KK1_001713, KK1_002731, KK1_003772, KK1_014833, KK1_015988, KK1_016922, KK1_008467, KK1_009540, KK1_005691, KK1_006794
Outer mitochondrial membrane protein complex, and Porin, eukaryotic type: KK1_034929, KK1_032869, KK1_029651, KK1_025692, KK1_002731, KK1_003772, KK1_015988, KK1_016922, KK1_008467, KK1_005691, KK1_006794
DDE transposase retroviral integrase sub-family: KK1_049124, KK1_048783, KK1_047247, KK1_044910, KK1_044082, KK1_042953, KK1_042789, KK1_042157, KK1_042033, KK1_041959, KK1_041660, KK1_039796, KK1_038413, KK1_037976, KK1_037197, KK1_037114, KK1_036124, KK1_035000, KK1_034743, KK1_033455, KK1_031831, KK1_030319, KK1_029491, KK1_027565, KK1_027532, KK1_026971, KK1_026927, KK1_026333, KK1_025604, KK1_025652, KK1_024571, KK1_001415, KK1_001445, KK1_002772, KK1_003238, KK1_003367, KK1_014878, KK1_014880, KK1_015674, KK1_015718, KK1_023269, KK1_023352, KK1_016320, KK1_016883, KK1_011452, KK1_011816, KK1_012649, KK1_009017, KK1_009036, KK1_009052, KK1_009182, KK1_009986, KK1_010702, KK1_011165, KK1_049941, KK1_049911, KK1_048358
DDE transposase retroviral integrase sub-family: KK1_049124, KK1_048783, KK1_047247, KK1_044910, KK1_044082, KK1_042953, KK1_042789, KK1_042157, KK1_042033, KK1_041660, KK1_039796, KK1_037197, KK1_037114, KK1_036124, KK1_035000, KK1_033455, KK1_031831, KK1_030319, KK1_029491, KK1_027565, KK1_026971, KK1_026927, KK1_026333, KK1_025604, KK1_025652, KK1_024571, KK1_001415, KK1_001445, KK1_002772, KK1_003238, KK1_003367, KK1_014878, KK1_014880, KK1_015674, KK1_015718, KK1_016883, KK1_011452, KK1_011816, KK1_012649, KK1_009017, KK1_009052, KK1_009182, KK1_009986, KK1_010702, KK1_011165, KK1_049941, KK1_049911, KK1_048358
DDE transposase retroviral integrase sub-family: KK1_048783, KK1_042157, KK1_042033, KK1_041660, KK1_039796, KK1_037197, KK1_037114, KK1_036124, KK1_035000, KK1_033455, KK1_029491, KK1_026971, KK1_026333, KK1_025604, KK1_025652, KK1_003238, KK1_011452, KK1_011816, KK1_012649, KK1_009017, KK1_009052, KK1_009182, KK1_009986, KK1_011165
Integrase core domain, and DDE transposase retroviral integrase sub-family: KK1_042157, KK1_041660, KK1_039796, KK1_037197, KK1_037114, KK1_036124, KK1_035000, KK1_033455, KK1_026971, KK1_025604, KK1_025652, KK1_003238, KK1_011452, KK1_011816, KK1_012649, KK1_009017, KK1_009052, KK1_009182, KK1_011165
SAM complex, and Outer mitochondrial membrane protein complex: KK1_002731, KK1_003772, KK1_015988, KK1_016922, KK1_005691, KK1_006794
